Vibrio_splendidus_S43_bc38__testmultiplegenomes_RAST_fbamodel_SEED_model (TheMEMOLab/SalmonMicrobialGenomeAtlas_SMGA): Pyrimidine metabolism
Organism: Vibrio splendidus
64 reactions and 39 genes.
The model file names no subsystems; reactions are grouped by the subsystem or pathway that their identifiers have in BiGG, VMH, KEGG or MetaCyc, so a group may be only a fragment of its pathway.

- ATP + CMP + H+ ⇌ ADP + CDP in the cytosol_0. ATP:CMP phosphotransferase (EC 2.7.4.14, 2.7.4.25), encoded by Vibrio_splendidus_S43_bc38__testmultiplegenomes.RAST.CDS.2185.
- CDP + trdrd → H2O + dCDP + trdox in the cytosol_0. 2'-Deoxycytidine diphosphate:oxidized-thioredoxin 2'-oxidoreductase (EC 1.17.4.1), encoded by Vibrio_splendidus_S43_bc38__testmultiplegenomes.RAST.CDS.1232 or Vibrio_splendidus_S43_bc38__testmultiplegenomes.RAST.CDS.1233.
- ATP + dCDP ⇌ ADP + dCTP in the cytosol_0. ATP dCDP phosphotransferase (EC 2.7.4.6), encoded by Vibrio_splendidus_S43_bc38__testmultiplegenomes.RAST.CDS.2659.
- dCTP + Cytidine ⇌ CMP + H+ + dCDP in the cytosol_0. dCTP:cytidine 5'-phosphotransferase (EC 2.7.1.48), encoded by Vibrio_splendidus_S43_bc38__testmultiplegenomes.RAST.CDS.1010.
- ATP + H+ + dCMP ⇌ ADP + dCDP in the cytosol_0. ATP dCMP phosphotransferase (EC 2.7.4.14, 2.7.4.25), encoded by Vibrio_splendidus_S43_bc38__testmultiplegenomes.RAST.CDS.2185.
- Uridine + dCTP ⇌ H+ + UMP + dCDP in the cytosol_0. dCTP:uridine 5'-phosphotransferase (EC 2.7.1.48), encoded by Vibrio_splendidus_S43_bc38__testmultiplegenomes.RAST.CDS.1010.
- dATP + Uridine ⇌ H+ + UMP + dADP in the cytosol_0. dATP:uridine 5'-phosphotransferase (EC 2.7.1.48), encoded by Vibrio_splendidus_S43_bc38__testmultiplegenomes.RAST.CDS.1010.
- H2O + UMP → Phosphate + Uridine in the cytosol_0. Uridine 5'-monophosphate phosphohydrolase (EC 3.1.3.5), encoded by (Vibrio_splendidus_S43_bc38__testmultiplegenomes.RAST.CDS.2692 or Vibrio_splendidus_S43_bc38__testmultiplegenomes.RAST.CDS.48) or (Vibrio_splendidus_S43_bc38__testmultiplegenomes.RAST.CDS.4627 or Vibrio_splendidus_S43_bc38__testmultiplegenomes.RAST.CDS.3472 or Vibrio_splendidus_S43_bc38__testmultiplegenomes.RAST.CDS.2517 or Vibrio_splendidus_S43_bc38__testmultiplegenomes.RAST.CDS.4102) or Vibrio_splendidus_S43_bc38__testmultiplegenomes.RAST.CDS.473.
- Uridine + TTP → H+ + UMP + dTDP in the cytosol_0. dTTP:uridine 5'-phosphotransferase (EC 2.7.1.48), encoded by Vibrio_splendidus_S43_bc38__testmultiplegenomes.RAST.CDS.1010.
- dGTP + Uridine ⇌ H+ + UMP + dGDP in the cytosol_0. dGTP:uridine 5'-phosphotransferase (EC 2.7.1.48), encoded by Vibrio_splendidus_S43_bc38__testmultiplegenomes.RAST.CDS.1010.
- ATP + H+ + UMP ⇌ ADP + UDP in the cytosol_0. ATP UMP phosphotransferase (EC 2.7.4.14, 2.7.4.22, 2.7.4.4), encoded by Vibrio_splendidus_S43_bc38__testmultiplegenomes.RAST.CDS.728.
- Uridine + dUTP ⇌ H+ + UMP + dUDP in the cytosol_0. dUTP:uridine 5'-phosphotransferase (EC 2.7.1.48), encoded by Vibrio_splendidus_S43_bc38__testmultiplegenomes.RAST.CDS.1010.
- ITP + Uridine ⇌ H+ + IDP + UMP in the cytosol_0. ITP:uridine 5'-phosphotransferase (EC 2.7.1.48), encoded by Vibrio_splendidus_S43_bc38__testmultiplegenomes.RAST.CDS.1010.
- ITP + Cytidine ⇌ CMP + H+ + IDP in the cytosol_0. ITP:cytidine 5'-phosphotransferase (EC 2.7.1.48), encoded by Vibrio_splendidus_S43_bc38__testmultiplegenomes.RAST.CDS.1010.
- dUTP + Cytidine ⇌ CMP + H+ + dUDP in the cytosol_0. dUTP:cytidine 5'-phosphotransferase (EC 2.7.1.48), encoded by Vibrio_splendidus_S43_bc38__testmultiplegenomes.RAST.CDS.1010.
- ATP + dUDP ⇌ ADP + dUTP in the cytosol_0. ATP dUDP phosphotransferase (EC 2.7.4.6), encoded by Vibrio_splendidus_S43_bc38__testmultiplegenomes.RAST.CDS.2659.
- ATP + H+ + dUMP ⇌ ADP + dUDP in the cytosol_0. ATP dUMP phosphotransferase (EC 2.7.4.4, 2.7.4.9), encoded by Vibrio_splendidus_S43_bc38__testmultiplegenomes.RAST.CDS.1028.
- dGTP + Cytidine ⇌ CMP + H+ + dGDP in the cytosol_0. dGTP:cytidine 5'-phosphotransferase (EC 2.7.1.48), encoded by Vibrio_splendidus_S43_bc38__testmultiplegenomes.RAST.CDS.1010.
- ATP + dTDP ⇌ ADP + TTP in the cytosol_0. ATP dTDP phosphotransferase (EC 2.7.4.6), encoded by Vibrio_splendidus_S43_bc38__testmultiplegenomes.RAST.CDS.2659.
- TTP + Cytidine → CMP + H+ + dTDP in the cytosol_0. dTTP:cytidine 5'-phosphotransferase (EC 2.7.1.48), encoded by Vibrio_splendidus_S43_bc38__testmultiplegenomes.RAST.CDS.1010.
- ATP + H+ + dTMP ⇌ ADP + dTDP in the cytosol_0. ATP:dTMP phosphotransferase (EC 2.7.4.12, 2.7.4.13, 2.7.4.9), encoded by Vibrio_splendidus_S43_bc38__testmultiplegenomes.RAST.CDS.1028.
- UTP + Uridine → UDP + H+ + UMP in the cytosol_0. UTP:uridine 5'-phosphotransferase (EC 2.7.1.48), encoded by Vibrio_splendidus_S43_bc38__testmultiplegenomes.RAST.CDS.1010.
- Phosphate + Uridine ⇌ Uracil + Ribose 1-phosphate in the cytosol_0. Uridine phosphate alpha D ribosyltransferase (EC 2.4.2.2, 2.4.2.3), encoded by Vibrio_splendidus_S43_bc38__testmultiplegenomes.RAST.CDS.2209.
- Uracil + PRPP → PPi + H+ + UMP in the cytosol_0. UMP diphosphate phospho alpha D ribosyltransferase (EC 2.4.2.9), encoded by Vibrio_splendidus_S43_bc38__testmultiplegenomes.RAST.CDS.760.
- Phosphate + Deoxyuridine ⇌ Uracil + deoxyribose-1-phosphate in the cytosol_0. deoxyuridine:orthophosphate 2-deoxy-D-ribosyltransferase (EC 2.4.2.1, 2.4.2.23, 2.4.2.3), encoded by Vibrio_splendidus_S43_bc38__testmultiplegenomes.RAST.CDS.591 or Vibrio_splendidus_S43_bc38__testmultiplegenomes.RAST.CDS.4585.
- Phosphate + Thymidine ⇌ Thymine + deoxyribose-1-phosphate in the cytosol_0. thymidine phosphate deoxy alpha D ribosyltransferase (EC 2.4.2.2, 2.4.2.4), encoded by Vibrio_splendidus_S43_bc38__testmultiplegenomes.RAST.CDS.589.
- GTP + Uridine → GDP + H+ + UMP in the cytosol_0. GTP:uridine 5'-phosphotransferase (EC 2.7.1.48), encoded by Vibrio_splendidus_S43_bc38__testmultiplegenomes.RAST.CDS.1010.
- ATP + Uridine → ADP + H+ + UMP in the cytosol_0. ATP:uridine 5'-phosphotransferase (EC 2.7.1.48), encoded by Vibrio_splendidus_S43_bc38__testmultiplegenomes.RAST.CDS.1010.
- dATP + Cytidine ⇌ CMP + H+ + dADP in the cytosol_0. dATP:cytidine 5'-phosphotransferase (EC 2.7.1.48), encoded by Vibrio_splendidus_S43_bc38__testmultiplegenomes.RAST.CDS.1010.
- ATP + CDP ⇌ ADP + CTP in the cytosol_0. ATP CDP phosphotransferase (EC 2.7.4.6), encoded by Vibrio_splendidus_S43_bc38__testmultiplegenomes.RAST.CDS.2659.
- CTP + trdrd → H2O + dCTP + trdox in the cytosol_0. 2 Deoxyuridine 5 triphosphate oxydized thioredoxin 2 oxidoreductase (EC 1.17.4.2), encoded by Vibrio_splendidus_S43_bc38__testmultiplegenomes.RAST.CDS.3370.
- H2O + CTP → PPi + CMP + 2 H+ in the cytosol_0. CTP diphosphohydrolase diphosphate forming (EC 3.6.1.-, 3.6.1.65, 3.6.1.8), encoded by Vibrio_splendidus_S43_bc38__testmultiplegenomes.RAST.CDS.466.
- ATP + 2'-Deoxy-5-hydroxymethylcytidine-5'-diphosphate → ADP + 2'-Deoxy-5-hydroxymethylcytidine-5'-triphosphate in the cytosol_0. ATP 2 deoxy 5 hydroxymethylcytidine 5 diphosphate phosphotransferase (EC 2.7.4.6), encoded by Vibrio_splendidus_S43_bc38__testmultiplegenomes.RAST.CDS.2659.
- H2O + dCMP → Phosphate + Deoxycytidine in the cytosol_0. 2'-Deoxycytidine 5'-monophosphate phosphohydrolase (EC 3.1.3.-, 3.1.3.5), encoded by Vibrio_splendidus_S43_bc38__testmultiplegenomes.RAST.CDS.473 or (Vibrio_splendidus_S43_bc38__testmultiplegenomes.RAST.CDS.4627 or Vibrio_splendidus_S43_bc38__testmultiplegenomes.RAST.CDS.3472 or Vibrio_splendidus_S43_bc38__testmultiplegenomes.RAST.CDS.2517 or Vibrio_splendidus_S43_bc38__testmultiplegenomes.RAST.CDS.4102) or (Vibrio_splendidus_S43_bc38__testmultiplegenomes.RAST.CDS.48 or Vibrio_splendidus_S43_bc38__testmultiplegenomes.RAST.CDS.2692).
- H2O + H+ + Deoxycytidine → NH3 + Deoxyuridine in the cytosol_0. Deoxycytidine aminohydrolase (EC 3.5.4.14, 3.5.4.5), encoded by Vibrio_splendidus_S43_bc38__testmultiplegenomes.RAST.CDS.1825.
- ATP + Deoxyuridine → ADP + H+ + dUMP in the cytosol_0. ATP:deoxyuridine 5'-phosphotransferase (EC 2.7.1.21), encoded by Vibrio_splendidus_S43_bc38__testmultiplegenomes.RAST.CDS.2141.
- H2O + dUMP → Phosphate + Deoxyuridine in the cytosol_0. 2 Deoxyuridine 5 monophosphate phosphohydrolase (EC 3.1.3.5), encoded by Vibrio_splendidus_S43_bc38__testmultiplegenomes.RAST.CDS.473 or Vibrio_splendidus_S43_bc38__testmultiplegenomes.RAST.CDS.473 or (Vibrio_splendidus_S43_bc38__testmultiplegenomes.RAST.CDS.4102 or Vibrio_splendidus_S43_bc38__testmultiplegenomes.RAST.CDS.3472 or Vibrio_splendidus_S43_bc38__testmultiplegenomes.RAST.CDS.2517 or Vibrio_splendidus_S43_bc38__testmultiplegenomes.RAST.CDS.4627) or (Vibrio_splendidus_S43_bc38__testmultiplegenomes.RAST.CDS.48 or Vibrio_splendidus_S43_bc38__testmultiplegenomes.RAST.CDS.2692).
- 5-10-Methylenetetrahydrofolate + dUMP → dTMP + Dihydrofolate in the cytosol_0. 5,10-Methylenetetrahydrofolate:dUMP C-methyltransferase (EC 2.1.1.45), encoded by Vibrio_splendidus_S43_bc38__testmultiplegenomes.RAST.CDS.2741.
- H2O + dTMP → Phosphate + Thymidine in the cytosol_0. Thymidylate 5'-phosphohydrolase (EC 3.1.3.35, 3.1.3.5), encoded by (Vibrio_splendidus_S43_bc38__testmultiplegenomes.RAST.CDS.2692 or Vibrio_splendidus_S43_bc38__testmultiplegenomes.RAST.CDS.48) or (Vibrio_splendidus_S43_bc38__testmultiplegenomes.RAST.CDS.3472 or Vibrio_splendidus_S43_bc38__testmultiplegenomes.RAST.CDS.2517 or Vibrio_splendidus_S43_bc38__testmultiplegenomes.RAST.CDS.4102 or Vibrio_splendidus_S43_bc38__testmultiplegenomes.RAST.CDS.4627) or Vibrio_splendidus_S43_bc38__testmultiplegenomes.RAST.CDS.473.
- ATP + Thymidine → ADP + H+ + dTMP in the cytosol_0. ATP:thymidine 5'-phosphotransferase (EC 2.7.1.21), encoded by Vibrio_splendidus_S43_bc38__testmultiplegenomes.RAST.CDS.2141.
- H2O + UDP-glucose → 2 H+ + Glucose-1-phosphate + UMP in the cytosol_0. UDP glucose glucophosphohydrolase (EC 3.6.1.45, 3.6.1.8, 3.6.1.9), encoded by Vibrio_splendidus_S43_bc38__testmultiplegenomes.RAST.CDS.2517.
- H2O + H+ + dCMP → NH3 + dUMP in the cytosol_0. dCMP aminohydrolase (EC 3.5.4.12), encoded by Vibrio_splendidus_S43_bc38__testmultiplegenomes.RAST.CDS.4748.
- PRPP + Orotate → PPi + H+ + Orotidylic acid in the cytosol_0. Orotidine 5 phosphate diphosphate phospho alpha D ribosyl transferase (EC 2.4.2.10), encoded by Vibrio_splendidus_S43_bc38__testmultiplegenomes.RAST.CDS.3106.
- H+ + Orotidylic acid → CO2 + UMP in the cytosol_0. orotidine 5 phosphate carboxy lyase UMP forming (EC 4.1.1.23), encoded by Vibrio_splendidus_S43_bc38__testmultiplegenomes.RAST.CDS.2180.
- H2O + S-Dihydroorotate ⇌ H+ + N-Carbamoyl-L-aspartate in the cytosol_0. (S)-Dihydroorotate amidohydrolase (EC 3.5.2.3), encoded by Vibrio_splendidus_S43_bc38__testmultiplegenomes.RAST.CDS.4670.
- H2O + 2',3'-Cyclic CMP → H+ + 3'-CMP in the cytosol_0. 2',3'-Cyclic CMP 3'-nucleotidohydrolase (EC 3.1.4.16), encoded by Vibrio_splendidus_S43_bc38__testmultiplegenomes.RAST.CDS.4627 or Vibrio_splendidus_S43_bc38__testmultiplegenomes.RAST.CDS.308.
- H2O + CMP → Phosphate + Cytidine in the cytosol_0. Cytidine-5'-monophosphate phosphohydrolase (EC 3.1.3.5, 3.1.3.91), encoded by (Vibrio_splendidus_S43_bc38__testmultiplegenomes.RAST.CDS.48 or Vibrio_splendidus_S43_bc38__testmultiplegenomes.RAST.CDS.2692) or (Vibrio_splendidus_S43_bc38__testmultiplegenomes.RAST.CDS.4627 or Vibrio_splendidus_S43_bc38__testmultiplegenomes.RAST.CDS.4102 or Vibrio_splendidus_S43_bc38__testmultiplegenomes.RAST.CDS.2517 or Vibrio_splendidus_S43_bc38__testmultiplegenomes.RAST.CDS.3472) or Vibrio_splendidus_S43_bc38__testmultiplegenomes.RAST.CDS.473.
- GTP + Cytidine → GDP + CMP + H+ in the cytosol_0. GTP:cytidine 5'-phosphotransferase (EC 2.7.1.-, 2.7.1.48), encoded by Vibrio_splendidus_S43_bc38__testmultiplegenomes.RAST.CDS.1010.
- ATP + Cytidine → ADP + CMP + H+ in the cytosol_0. ATP:cytidine 5'-phosphotransferase (EC 2.7.1.-, 2.7.1.213, 2.7.1.48), encoded by Vibrio_splendidus_S43_bc38__testmultiplegenomes.RAST.CDS.1010.
- UTP + Cytidine → UDP + CMP + H+ in the cytosol_0. UTP:cytidine 5'-phosphotransferase (EC 2.7.1.48), encoded by Vibrio_splendidus_S43_bc38__testmultiplegenomes.RAST.CDS.1010.
- H2O + H+ + Cytidine → NH3 + Uridine in the cytosol_0. Cytidine aminohydrolase (EC 3.5.4.5), encoded by Vibrio_splendidus_S43_bc38__testmultiplegenomes.RAST.CDS.1825.
- H2O + 2',3'-Cyclic UMP → H+ + 3'-UMP in the cytosol_0. 2',3'-Cyclic UMP 3'-nucleotidohydrolase (EC 3.1.4.16), encoded by Vibrio_splendidus_S43_bc38__testmultiplegenomes.RAST.CDS.4627 or Vibrio_splendidus_S43_bc38__testmultiplegenomes.RAST.CDS.308.
- H2O + H+ + 5-Methylcytosine → NH3 + Thymine in the cytosol_0. 5-Methylcytosine aminohydrolase (EC 3.5.4.1), encoded by Vibrio_splendidus_S43_bc38__testmultiplegenomes.RAST.CDS.3906.
- H2O + 2 ATP + L-Glutamine + H2CO3 → 2 ADP + Phosphate + L-Glutamate + 2 H+ + Carbamoylphosphate in the cytosol_0. hydrogen carbonate L glutamine amido ligase ADP forming carbamate phosphorylating (EC 6.3.5.5), encoded by Vibrio_splendidus_S43_bc38__testmultiplegenomes.RAST.CDS.2791 and Vibrio_splendidus_S43_bc38__testmultiplegenomes.RAST.CDS.2792.
- L-Aspartate + Carbamoylphosphate → Phosphate + H+ + N-Carbamoyl-L-aspartate in the cytosol_0. Carbamoyl-phosphate:L-aspartate carbamoyltransferase (EC 2.1.3.2), encoded by (Vibrio_splendidus_S43_bc38__testmultiplegenomes.RAST.CDS.173 or Vibrio_splendidus_S43_bc38__testmultiplegenomes.RAST.CDS.357) or (Vibrio_splendidus_S43_bc38__testmultiplegenomes.RAST.CDS.356 or Vibrio_splendidus_S43_bc38__testmultiplegenomes.RAST.CDS.172).
- H2O + CMP ⇌ ribose-5-phosphate + Cytosine in the cytosol_0. Cytidine 5 monophosphate phosphoribohydrolase (EC 3.2.2.10), encoded by Vibrio_splendidus_S43_bc38__testmultiplegenomes.RAST.CDS.681.
- H2O + H+ + Cytosine → NH3 + Uracil in the cytosol_0. Cytosine aminohydrolase (EC 3.5.4.1), encoded by Vibrio_splendidus_S43_bc38__testmultiplegenomes.RAST.CDS.3906.
- UDP + trdrd → H2O + dUDP + trdox in the cytosol_0. 2 Deoxyuridine 5 diphosphate oxidized thioredoxin 2 oxidoreductase (EC 1.17.4.1), encoded by Vibrio_splendidus_S43_bc38__testmultiplegenomes.RAST.CDS.1232 or Vibrio_splendidus_S43_bc38__testmultiplegenomes.RAST.CDS.1233.
- NADP + trdrd → NADPH + H+ + trdox in the cytosol_0. NADPH oxidized thioredoxin oxidoreductase (EC 1.6.4.5, 1.8.1.9), encoded by Vibrio_splendidus_S43_bc38__testmultiplegenomes.RAST.CDS.1270.
- ATP + UDP ⇌ ADP + UTP in the cytosol_0. ATP UDP phosphotransferase (EC 2.7.4.6), encoded by Vibrio_splendidus_S43_bc38__testmultiplegenomes.RAST.CDS.2659.
- H2O + UTP → PPi + 2 H+ + UMP in the cytosol_0. Uridine triphosphate pyrophosphohydrolase (EC 3.6.1.19, 3.6.1.8), encoded by Vibrio_splendidus_S43_bc38__testmultiplegenomes.RAST.CDS.466.
- H2O + ATP + L-Glutamine + UTP → ADP + Phosphate + L-Glutamate + CTP + 2 H+ in the cytosol_0. UTP L glutamine amido ligase ADP forming (EC 6.3.4.2), encoded by Vibrio_splendidus_S43_bc38__testmultiplegenomes.RAST.CDS.467.
- UTP + trdrd → H2O + dUTP + trdox in the cytosol_0. 2 Deoxyuridine 5 triphosphate oxydized thioredoxin 2 oxidoreductase (EC 1.17.4.2), encoded by Vibrio_splendidus_S43_bc38__testmultiplegenomes.RAST.CDS.3370.
- ATP + NH3 + UTP → ADP + Phosphate + CTP + 2 H+ in the cytosol_0. UTP:ammonia ligase(ADP-forming) (EC 6.3.4.2), encoded by Vibrio_splendidus_S43_bc38__testmultiplegenomes.RAST.CDS.467.

Genes: Vibrio_splendidus_S43_bc38__testmultiplegenomes.RAST.CDS.2185, Vibrio_splendidus_S43_bc38__testmultiplegenomes.RAST.CDS.2659, Vibrio_splendidus_S43_bc38__testmultiplegenomes.RAST.CDS.1010, Vibrio_splendidus_S43_bc38__testmultiplegenomes.RAST.CDS.473, Vibrio_splendidus_S43_bc38__testmultiplegenomes.RAST.CDS.4627, Vibrio_splendidus_S43_bc38__testmultiplegenomes.RAST.CDS.3472, Vibrio_splendidus_S43_bc38__testmultiplegenomes.RAST.CDS.2517, Vibrio_splendidus_S43_bc38__testmultiplegenomes.RAST.CDS.4102, Vibrio_splendidus_S43_bc38__testmultiplegenomes.RAST.CDS.48, Vibrio_splendidus_S43_bc38__testmultiplegenomes.RAST.CDS.2692, Vibrio_splendidus_S43_bc38__testmultiplegenomes.RAST.CDS.3370, Vibrio_splendidus_S43_bc38__testmultiplegenomes.RAST.CDS.2180, Vibrio_splendidus_S43_bc38__testmultiplegenomes.RAST.CDS.3906, Vibrio_splendidus_S43_bc38__testmultiplegenomes.RAST.CDS.4748, Vibrio_splendidus_S43_bc38__testmultiplegenomes.RAST.CDS.3106, Vibrio_splendidus_S43_bc38__testmultiplegenomes.RAST.CDS.4670, Vibrio_splendidus_S43_bc38__testmultiplegenomes.RAST.CDS.308, Vibrio_splendidus_S43_bc38__testmultiplegenomes.RAST.CDS.466, Vibrio_splendidus_S43_bc38__testmultiplegenomes.RAST.CDS.589, Vibrio_splendidus_S43_bc38__testmultiplegenomes.RAST.CDS.2141, Vibrio_splendidus_S43_bc38__testmultiplegenomes.RAST.CDS.760, Vibrio_splendidus_S43_bc38__testmultiplegenomes.RAST.CDS.467, Vibrio_splendidus_S43_bc38__testmultiplegenomes.RAST.CDS.173, Vibrio_splendidus_S43_bc38__testmultiplegenomes.RAST.CDS.357, Vibrio_splendidus_S43_bc38__testmultiplegenomes.RAST.CDS.356, Vibrio_splendidus_S43_bc38__testmultiplegenomes.RAST.CDS.172, Vibrio_splendidus_S43_bc38__testmultiplegenomes.RAST.CDS.2791, Vibrio_splendidus_S43_bc38__testmultiplegenomes.RAST.CDS.2792, Vibrio_splendidus_S43_bc38__testmultiplegenomes.RAST.CDS.2209, Vibrio_splendidus_S43_bc38__testmultiplegenomes.RAST.CDS.1028, Vibrio_splendidus_S43_bc38__testmultiplegenomes.RAST.CDS.1825, Vibrio_splendidus_S43_bc38__testmultiplegenomes.RAST.CDS.681, Vibrio_splendidus_S43_bc38__testmultiplegenomes.RAST.CDS.1232, Vibrio_splendidus_S43_bc38__testmultiplegenomes.RAST.CDS.1233, Vibrio_splendidus_S43_bc38__testmultiplegenomes.RAST.CDS.728, Vibrio_splendidus_S43_bc38__testmultiplegenomes.RAST.CDS.591, Vibrio_splendidus_S43_bc38__testmultiplegenomes.RAST.CDS.4585, Vibrio_splendidus_S43_bc38__testmultiplegenomes.RAST.CDS.1270, Vibrio_splendidus_S43_bc38__testmultiplegenomes.RAST.CDS.2741